Organism: Chenopodium quinoa
Source: MapMan bin assignment (MapMan store resource 546)

Decarboxylase (8):
aur62003484-ra, aur62003486-ra, aur62010123-ra, aur62013119-ra, aur62017793-ra, aur62017795-ra, aur62038577-ra, aur62042047-ra

Transporter (13):
aur62019815-ra, aur62010815-ra, aur62023955-ra, aur62044296-ra, aur62044297-ra, aur62038286-ra, aur62038285-ra, aur62038287-ra, aur62023953-ra, aur62031750-ra, aur62044120-ra, aur62023952-ra, aur62031749-ra

MapMan bin: Amino acid metabolism > glutamate group amino acid biosynthesis > glutamate-derived amino acids > gamma-aminobutyrate (GABA)
Identifier: 4.1.1.3
Parent bin: Amino acid metabolism > glutamate group amino acid biosynthesis > glutamate-derived amino acids
Child terms with annotated genes: Amino acid metabolism > glutamate group amino acid biosynthesis > glutamate-derived amino acids > gamma-aminobutyrate (GABA) > glutamate decarboxylase (GAD) (8); Amino acid metabolism > glutamate group amino acid biosynthesis > glutamate-derived amino acids > gamma-aminobutyrate (GABA) > GABA transporter (GAT) (13)
